Protein lipoylation via endogenous pathway in Psittacicella hinzii

Class: Protein modification. Proteins placed by automatic annotation (unreviewed entries).

Sub-pathway: protein N(6)-(lipoyl)lysine from octanoyl-[acyl-carrier-protein]
Step 1 of 2: lipoyl(octanoyl) transferase (EC 2.3.1.181). Genes: lipB (CKF54_01590, A0A3A1Y9G4), lipB (CKF58_07030, A0A3A1YGH5)
  octanoyl-[ACP] + L-lysyl-[protein] = N(6)-octanoyl-L-lysyl-[protein] + holo-[ACP] + H(+) [RHEA:17665]
Step 2 of 2: lipoyl synthase (EC 2.8.1.8). Genes: lipA (CKF54_01585, A0A3A1YAB2), lipA (CKF58_07025, A0A3A1YCP7)
  [[Fe-S] cluster scaffold protein carrying a second [4Fe-4S](2+) cluster] + N(6)-octanoyl-L-lysyl-[protein] + 2 oxidized [2Fe-2S]-[ferredoxin] + 2 S-adenosyl-L-methionine + 4 H(+) = [[Fe-S] cluster scaffold protein] + N(6)-[(R)-dihydrolipoyl]-L-lysyl-[protein] + 4 Fe(3+) + 2 hydrogen sulfide + 2 5'-deoxyadenosine + 2 L-methionine + 2 reduced [2Fe-2S]-[ferredoxin] [RHEA:16585]
